# Arginine biosynthesis - Shigella dysenteriae 1617 (serotype 1)
KEGG pathway sdz00220
Organism: Shigella dysenteriae 1617 (serotype 1) (Prokaryotes > Bacteria > Enterobacteria > Shigella)
Projected from a reference pathway through KEGG orthologs, so not all of it need apply to this organism.
Class: Metabolism > Amino acid metabolism

Ornithine biosynthesis, glutamate => ornithine (module M00028, complete in this genome):
1. L-Glutamate => N-Acetyl-L-glutamate. Acetyl-CoA + L-Glutamate <=> CoA + N-Acetyl-L-glutamate (R00259, EC 2.3.1.1). Catalysed by amino-acid N-acetyltransferase: Asd1617_04067.
2. N-Acetyl-L-glutamate => N-Acetyl-L-glutamate 5-phosphate. ATP + N-Acetyl-L-glutamate <=> ADP + N-Acetyl-L-glutamate 5-phosphate (R02649, EC 2.7.2.8). Catalysed by acetylglutamate kinase: Asd1617_04987.
3. N-Acetyl-L-glutamate 5-phosphate => N-Acetyl-L-glutamate 5-semialdehyde. N-Acetyl-L-glutamate 5-semialdehyde + Orthophosphate + NADP+ <=> N-Acetyl-L-glutamate 5-phosphate + NADPH + H+ (R03443, EC 1.2.1.38). Catalysed by N-acetyl-gamma-glutamyl-phosphate reductase: Asd1617_04986.
4. N-Acetyl-L-glutamate 5-semialdehyde => N-Acetylornithine. N-Acetylornithine + 2-Oxoglutarate <=> N-Acetyl-L-glutamate 5-semialdehyde + L-Glutamate (R02283, EC 2.6.1.11). Catalysed by acetylornithine/N-succinyldiaminopimelate aminotransferase: Asd1617_04644.
5. N-Acetylornithine => L-Ornithine. N-Acetylornithine + H2O <=> Acetate + L-Ornithine (R00669, EC 3.5.1.16). Catalysed by acetylornithine deacetylase: Asd1617_04985.

Arginine biosynthesis, ornithine => arginine (module M00844, complete in this genome):
1. Carbamoyl phosphate + L-Ornithine => L-Citrulline. Carbamoyl phosphate + L-Ornithine <=> Orthophosphate + L-Citrulline (R01398, EC 2.1.3.3). Catalysed by ornithine carbamoyltransferase: Asd1617_05608.
2. L-Citrulline + L-Aspartate => N-(L-Arginino)succinate. ATP + L-Citrulline + L-Aspartate <=> AMP + Diphosphate + N-(L-Arginino)succinate (R01954, EC 6.3.4.5). Catalysed by argininosuccinate synthase: Asd1617_04459.
3. N-(L-Arginino)succinate => L-Arginine + Fumarate. N-(L-Arginino)succinate <=> Fumarate + L-Arginine (R01086, EC 4.3.2.1). Catalysed by argininosuccinate lyase: Asd1617_04988.

Ornithine-ammonia cycle (module M00978, partly present):
1. Ammonia => L-Glutamine. ATP + L-Glutamate + Ammonia <=> ADP + Orthophosphate + L-Glutamine (R00253, EC 6.3.1.2). Catalysed by glutamine synthetase: Asd1617_05093.
2. L-Glutamine => Carbamoyl phosphate. 2 ATP + L-Glutamine + HCO3- + H2O <=> 2 ADP + Orthophosphate + L-Glutamate + Carbamoyl phosphate (R00575, EC 6.3.5.5). Catalysed by carbamoyl-phosphate synthase large subunit: Asd1617_00060; carbamoyl-phosphate synthase small subunit: Asd1617_00059.
3. Carbamoyl phosphate => L-Citrulline. Reaction R01398 (Asd1617_05608), as in step 1 of module M00844.
4. L-Citrulline => N-(L-Arginino)succinate. Reaction R01954 (Asd1617_04459), as in step 2 of module M00844.
5. N-(L-Arginino)succinate => L-Arginine. Reaction R01086 (Asd1617_04988), as in step 3 of module M00844.
6. L-Arginine => CO2 + Ammonia. Reaction R13308. No gene is listed for this step.

Further reactions:
- N-Acetyl-L-citrulline => L-Citrulline. N-Acetyl-L-citrulline + H2O <=> Acetate + L-Citrulline (R09107, EC 3.5.1.16). Catalysed by acetylornithine deacetylase: Asd1617_04985.
- Ammonia <=> Carbamoyl phosphate. ATP + Ammonia + HCO3- <=> ADP + Carbamoyl phosphate + H2O (R00150, EC 2.7.2.2). Catalysed by carbamate kinase: Asd1617_00334.
- L-Glutamate <=> Ammonia. L-Glutamate + NADP+ + H2O <=> 2-Oxoglutarate + Ammonia + NADPH + H+ (R00248, EC 1.4.1.4). Catalysed by glutamate dehydrogenase (NADP+): Asd1617_02024.
- L-Glutamine => Ammonia. L-Glutamine + H2O <=> L-Glutamate + Ammonia (R00256, EC 3.5.1.2, 6.3.5.5). Catalysed by glutaminase: Asd1617_02184, Asd1617_00562; carbamoyl-phosphate synthase large subunit: Asd1617_00060; carbamoyl-phosphate synthase small subunit: Asd1617_00059.
- 2-Oxoglutarate => L-Glutamate. L-Alanine + 2-Oxoglutarate <=> Pyruvate + L-Glutamate (R00258, EC 2.6.1.2). Catalysed by alanine-synthesizing transaminase: Asd1617_03353.
- 2-Oxoglutarate => L-Glutamate. L-Aspartate + 2-Oxoglutarate <=> Oxaloacetate + L-Glutamate (R00355, EC 2.6.1.1). Catalysed by aspartate aminotransferase: Asd1617_03139.

Modules complete in this genome:
- Ornithine biosynthesis, glutamate => ornithine (M00028)
- Arginine biosynthesis, ornithine => arginine (M00844)
